Regulon: WALNUT_00009467 targets
Species: Juglans regia
Database: PlantRegMap
Method: promoter scan with the factor's binding motif, no further support

Genes with the motif in their promoter (200):
WALNUT_00000024 WALNUT_00000239 WALNUT_00000268 WALNUT_00000385 WALNUT_00000426 WALNUT_00001163 WALNUT_00001466 WALNUT_00001474 WALNUT_00001575 WALNUT_00001672 WALNUT_00001784 WALNUT_00001844 WALNUT_00001862 WALNUT_00002013 WALNUT_00002014 WALNUT_00002453 WALNUT_00003002 WALNUT_00003048 WALNUT_00003060 WALNUT_00003147 WALNUT_00003220 WALNUT_00003451 WALNUT_00003859 WALNUT_00003895 WALNUT_00004077
WALNUT_00004148 WALNUT_00004420 WALNUT_00004536 WALNUT_00004660 WALNUT_00004773 WALNUT_00005048 WALNUT_00005049 WALNUT_00005051 WALNUT_00005094 WALNUT_00005095 WALNUT_00005319 WALNUT_00005474 WALNUT_00005658 WALNUT_00005807 WALNUT_00006000 WALNUT_00006090 WALNUT_00006175 WALNUT_00006204 WALNUT_00006518 WALNUT_00006519 WALNUT_00006533 WALNUT_00006922 WALNUT_00007047 WALNUT_00007102 WALNUT_00007103
WALNUT_00007198 WALNUT_00007305 WALNUT_00007314 WALNUT_00007494 WALNUT_00007547 WALNUT_00007644 WALNUT_00007786 WALNUT_00007963 WALNUT_00008063 WALNUT_00008182 WALNUT_00008263 WALNUT_00008752 WALNUT_00008831 WALNUT_00008925 WALNUT_00009128 WALNUT_00009274 WALNUT_00009388 WALNUT_00009407 WALNUT_00009624 WALNUT_00009641 WALNUT_00009644 WALNUT_00010455 WALNUT_00010996 WALNUT_00011124 WALNUT_00011373
WALNUT_00011508 WALNUT_00011602 WALNUT_00011731 WALNUT_00011793 WALNUT_00011805 WALNUT_00011968 WALNUT_00012063 WALNUT_00012278 WALNUT_00012800 WALNUT_00012834 WALNUT_00012888 WALNUT_00012958 WALNUT_00012981 WALNUT_00013104 WALNUT_00013427 WALNUT_00013655 WALNUT_00013886 WALNUT_00014277 WALNUT_00014297 WALNUT_00014725 WALNUT_00015130 WALNUT_00015151 WALNUT_00015628 WALNUT_00015809 WALNUT_00015877
WALNUT_00016530 WALNUT_00016638 WALNUT_00016675 WALNUT_00016704 WALNUT_00017129 WALNUT_00017134 WALNUT_00017554 WALNUT_00017609 WALNUT_00017691 WALNUT_00017851 WALNUT_00017904 WALNUT_00017983 WALNUT_00018126 WALNUT_00018312 WALNUT_00018448 WALNUT_00018526 WALNUT_00018585 WALNUT_00018586 WALNUT_00018753 WALNUT_00018830 WALNUT_00019026 WALNUT_00019392 WALNUT_00019513 WALNUT_00019646 WALNUT_00019748
WALNUT_00019864 WALNUT_00019925 WALNUT_00020178 WALNUT_00020236 WALNUT_00020254 WALNUT_00020438 WALNUT_00020476 WALNUT_00020584 WALNUT_00020832 WALNUT_00021007 WALNUT_00021358 WALNUT_00021691 WALNUT_00021855 WALNUT_00021918 WALNUT_00022101 WALNUT_00022247 WALNUT_00022834 WALNUT_00022965 WALNUT_00023048 WALNUT_00023101 WALNUT_00023145 WALNUT_00023172 WALNUT_00023269 WALNUT_00023445 WALNUT_00023470
WALNUT_00023676 WALNUT_00024111 WALNUT_00024268 WALNUT_00024397 WALNUT_00024547 WALNUT_00024672 WALNUT_00024703 WALNUT_00024714 WALNUT_00024754 WALNUT_00025379 WALNUT_00025386 WALNUT_00025590 WALNUT_00025633 WALNUT_00025749 WALNUT_00025832 WALNUT_00025935 WALNUT_00026161 WALNUT_00026258 WALNUT_00026325 WALNUT_00026371 WALNUT_00026504 WALNUT_00026508 WALNUT_00026594 WALNUT_00026743 WALNUT_00026909
WALNUT_00026941 WALNUT_00027125 WALNUT_00027159 WALNUT_00027285 WALNUT_00027401 WALNUT_00027837 WALNUT_00027925 WALNUT_00027943 WALNUT_00028018 WALNUT_00028271 WALNUT_00028575 WALNUT_00028595 WALNUT_00028602 WALNUT_00028698 WALNUT_00028765 WALNUT_00029591 WALNUT_00029865 WALNUT_00029993 WALNUT_00030757 WALNUT_00030781 WALNUT_00031191 WALNUT_00031317 WALNUT_00032024 WALNUT_00032240 WALNUT_00032276
